Pantothenate and CoA biosynthesis - Micromys minutus (European harvest mouse)
KEGG pathway mmiu00770
Organism: Micromys minutus (European harvest mouse)
Genes are placed on KEGG's reference pathway by orthology. The organism may not use every step.
Only part of this genome's gene assignments is listed here.
Class: Metabolism > Metabolism of cofactors and vitamins

## Reactions
* (R)-4'-Phosphopantothenoyl-L-cysteine => Pantetheine 4'-phosphate. (R)-4'-Phosphopantothenoyl-L-cysteine <=> Pantetheine 4'-phosphate + CO2 (R03269, EC 4.1.1.36). Catalysed by phosphopantothenoylcysteine decarboxylase: PPCDC (308431339).
* Pantetheine 4'-phosphate <=> Dephospho-CoA. Dephospho-CoA + H2O <=> Pantetheine 4'-phosphate + AMP (R03036, EC 3.6.1.9). Catalysed by ectonucleotide pyrophosphatase/phosphodiesterase family member 1/3: ENPP1 (308430044), ENPP3 (308430372).
* Pantetheine => Pantothenate. Pantetheine + H2O <=> Pantothenate + Cysteamine (R02973, EC 3.5.1.92). Catalysed by pantetheine hydrolase: LOC308430279 (308430279), VNN1 (308430418).
